EMBL GEMs Paracoccus tibetensis CGMCC 1 8925: Glycine, serine, alanine, and threonine metabolism
Organism: Paracoccus tibetensis CGMCC 1 8925
3 reactions and 3 genes.
The model file names no subsystems; reactions are grouped by the subsystem or pathway that their identifiers have in BiGG, VMH, KEGG or MetaCyc, so a group may be only a fragment of its pathway.

- L-Homoserine + Nicotinamide adenine dinucleotide <=> L-Aspartate 4-semialdehyde + H+ + Nicotinamide adenine dinucleotide - reduced in the cytosol. HSDx (EC 1.1.1.3), encoded by WP_090741744.1.
- L-Allo-threonine => Acetaldehyde + Glycine in the cytosol. L-allo-Threonine Aldolase (EC 4.1.2.5), encoded by WP_090743475.1 or WP_090745203.1.
- L-Threonine => Acetaldehyde + Glycine in the cytosol. Threonine aldolase (EC 4.1.2.5), encoded by WP_090743475.1 or WP_090745203.1.